MapMan bin: Coenzyme metabolism > chlorophyll metabolism > chlorophyll catabolism > chlorophyll dephytylase (CLD)
Species: Saccharum spontaneum
Database: MapMan bin assignment (PLAZA 5.0)
Identifier: 7.13.2.2
Parent bin: Coenzyme metabolism > chlorophyll metabolism > chlorophyll catabolism

Genes assigned to this bin (2):
- Sspon.07G0007730-1A
- Sspon.07G0007730-3C
